CDP-diacylglycerol biosynthesis in Cyanoderma ruficeps

Class: Phospholipid metabolism. Proteins placed by automatic annotation (unreviewed entries).

Sub-pathway: CDP-diacylglycerol from sn-glycerol 3-phosphate
Step 1 of 3: glycerol-3-phosphate 1-O-acyltransferase (EC 2.3.1.15). Genes: ENSCRFG00000000592.1 (A0A8C3NWX5)
  sn-glycerol 3-phosphate + an acyl-CoA = a 1-acyl-sn-glycero-3-phosphate + CoA [RHEA:15325]
  sn-glycerol 3-phosphate + hexadecanoyl-CoA = 1-hexadecanoyl-sn-glycero-3-phosphate + CoA [RHEA:35723]
  sn-glycerol 3-phosphate + (9Z)-octadecenoyl-CoA = 1-(9Z-octadecenoyl)-sn-glycero-3-phosphate + CoA [RHEA:37199]
  dodecanoyl-CoA + sn-glycerol 3-phosphate = 1-dodecanoyl-sn-glycerol 3-phosphate + CoA [RHEA:35727]
  (9Z,12Z)-octadecadienoyl-CoA + sn-glycerol 3-phosphate = 1-(9Z,12Z)-octadecadienoyl-sn-glycero-3-phosphate + CoA [RHEA:37203]
  sn-glycerol 3-phosphate + octadecanoyl-CoA = 1-octadecanoyl-sn-glycero-3-phosphate + CoA [RHEA:37195]
  1-acyl-sn-glycero-3-phospho-(1'-sn-glycerol) + an acyl-CoA = a 1,2-diacyl-sn-glycero-3-phospho-(1'-sn-glycerol) + CoA [RHEA:33203]
Step 3 of 3: phosphatidate cytidylyltransferase (EC 2.7.7.41). Genes: ENSCRFG00000012557.1 (A0A8C3R5E4)
  a 1,2-diacyl-sn-glycero-3-phosphate + CTP + H(+) = a CDP-1,2-diacyl-sn-glycerol + diphosphate [RHEA:16229]
Step 3 of 3: phosphatidate cytidylyltransferase (EC 2.7.7.41). Genes: ENSCRFG00000001006.1 (A0A8C3NYB6)
  a 1,2-diacyl-sn-glycero-3-phosphate + CTP + H(+) = a CDP-1,2-diacyl-sn-glycerol + diphosphate [RHEA:16229]
  1,2-di-(5Z,8Z,11Z,14Z)-eicosatetraenoyl-sn-glycero-3-phosphate + CTP + H(+) = 1,2-di-(5Z,8Z,11Z,14Z-eicosatetraenoyl)-sn-glycero-3-cytidine-5'-diphosphate + diphosphate [RHEA:45656]
  1,2-di-(9Z,12Z-octadecadienoyl)-sn-glycero-3-phosphate + CTP + H(+) = 1,2-di-(9Z,12Z-octadecadienoyl)-sn-glycero-3-cytidine-5'-diphosphate + diphosphate [RHEA:45672]
  1-octadecanoyl-2-(5Z,8Z,11Z,14Z-eicosatetraenoyl)-sn-glycero-3-phosphate + CTP + H(+) = 1-octadecanoyl-2-(5Z,8Z,11Z,14Z-eicosatetraenoyl)-sn-glycero-3-cytidine-5'-diphosphate + diphosphate [RHEA:45648]
  1-octadecanoyl-2-(9Z,12Z-octadecadienoyl)-sn-glycero-3-phosphate + CTP + H(+) = 1-octadecanoyl-2-(9Z,12Z-octadecadienoyl)-sn-glycero-3-cytidine-5'-diphosphate + diphosphate [RHEA:45660]
  1,2-di-(9Z-octadecenoyl)-sn-glycero-3-phosphate + CTP + H(+) = 1,2-di-(9Z-octadecenoyl)-sn-glycero-3-cytidine-5'-diphosphate + diphosphate [RHEA:45676]
  1-octadecanoyl-2-(9Z-octadecenoyl)-sn-glycero-3-phosphate + CTP + H(+) = 1-octadecanoyl-2-(9Z-octadecenoyl)-sn-glycero-3-cytidine-5'-diphosphate + diphosphate [RHEA:45664]
  1-octadecanoyl-2-(4Z,7Z,10Z,13Z,16Z,19Z-docosahexaenoyl)-sn-glycero-3-phosphate + CTP + H(+) = 1-octadecanoyl-2-(4Z,7Z,10Z,13Z,16Z,19Z-docosahexaenoyl)-sn-glycero-3-cytidine-5'-diphosphate + diphosphate [RHEA:45668]
  1-hexadecanoyl-2-(5Z,8Z,11Z,14Z-eicosatetraenoyl)-sn-glycero-3-phosphate + CTP + H(+) = 1-hexadecanoyl-2-(5Z,8Z,11Z,14Z-eicosatetraenoyl)-sn-glycero-3-cytidine-5'-diphosphate + diphosphate [RHEA:45652]
Step 3 of 3: phosphatidate cytidylyltransferase (EC 2.7.7.41). Genes: ENSCRFG00000006404.1 (A0A8C3QLV1)
  a 1,2-diacyl-sn-glycero-3-phosphate + CTP + H(+) = a CDP-1,2-diacyl-sn-glycerol + diphosphate [RHEA:16229]
  1,2-di-(5Z,8Z,11Z,14Z)-eicosatetraenoyl-sn-glycero-3-phosphate + CTP + H(+) = 1,2-di-(5Z,8Z,11Z,14Z-eicosatetraenoyl)-sn-glycero-3-cytidine-5'-diphosphate + diphosphate [RHEA:45656]
  1,2-di-(9Z,12Z-octadecadienoyl)-sn-glycero-3-phosphate + CTP + H(+) = 1,2-di-(9Z,12Z-octadecadienoyl)-sn-glycero-3-cytidine-5'-diphosphate + diphosphate [RHEA:45672]
  1-octadecanoyl-2-(9Z-octadecenoyl)-sn-glycero-3-phosphate + CTP + H(+) = 1-octadecanoyl-2-(9Z-octadecenoyl)-sn-glycero-3-cytidine-5'-diphosphate + diphosphate [RHEA:45664]
  1-hexadecanoyl-2-(5Z,8Z,11Z,14Z-eicosatetraenoyl)-sn-glycero-3-phosphate + CTP + H(+) = 1-hexadecanoyl-2-(5Z,8Z,11Z,14Z-eicosatetraenoyl)-sn-glycero-3-cytidine-5'-diphosphate + diphosphate [RHEA:45652]
  1-octadecanoyl-2-(4Z,7Z,10Z,13Z,16Z,19Z-docosahexaenoyl)-sn-glycero-3-phosphate + CTP + H(+) = 1-octadecanoyl-2-(4Z,7Z,10Z,13Z,16Z,19Z-docosahexaenoyl)-sn-glycero-3-cytidine-5'-diphosphate + diphosphate [RHEA:45668]
  1-octadecanoyl-2-(5Z,8Z,11Z,14Z-eicosatetraenoyl)-sn-glycero-3-phosphate + CTP + H(+) = 1-octadecanoyl-2-(5Z,8Z,11Z,14Z-eicosatetraenoyl)-sn-glycero-3-cytidine-5'-diphosphate + diphosphate [RHEA:45648]
  1-octadecanoyl-2-(9Z,12Z-octadecadienoyl)-sn-glycero-3-phosphate + CTP + H(+) = 1-octadecanoyl-2-(9Z,12Z-octadecadienoyl)-sn-glycero-3-cytidine-5'-diphosphate + diphosphate [RHEA:45660]
  1,2-di-(9Z-octadecenoyl)-sn-glycero-3-phosphate + CTP + H(+) = 1,2-di-(9Z-octadecenoyl)-sn-glycero-3-cytidine-5'-diphosphate + diphosphate [RHEA:45676]
Step 3 of 3: phosphatidate cytidylyltransferase (EC 2.7.7.41). Genes: ENSCRFG00000001006.1 (A0A8C3NQZ9)
  a 1,2-diacyl-sn-glycero-3-phosphate + CTP + H(+) = a CDP-1,2-diacyl-sn-glycerol + diphosphate [RHEA:16229]
  1-octadecanoyl-2-(4Z,7Z,10Z,13Z,16Z,19Z-docosahexaenoyl)-sn-glycero-3-phosphate + CTP + H(+) = 1-octadecanoyl-2-(4Z,7Z,10Z,13Z,16Z,19Z-docosahexaenoyl)-sn-glycero-3-cytidine-5'-diphosphate + diphosphate [RHEA:45668]
  1-octadecanoyl-2-(9Z,12Z-octadecadienoyl)-sn-glycero-3-phosphate + CTP + H(+) = 1-octadecanoyl-2-(9Z,12Z-octadecadienoyl)-sn-glycero-3-cytidine-5'-diphosphate + diphosphate [RHEA:45660]
  1-octadecanoyl-2-(5Z,8Z,11Z,14Z-eicosatetraenoyl)-sn-glycero-3-phosphate + CTP + H(+) = 1-octadecanoyl-2-(5Z,8Z,11Z,14Z-eicosatetraenoyl)-sn-glycero-3-cytidine-5'-diphosphate + diphosphate [RHEA:45648]
  1-octadecanoyl-2-(9Z-octadecenoyl)-sn-glycero-3-phosphate + CTP + H(+) = 1-octadecanoyl-2-(9Z-octadecenoyl)-sn-glycero-3-cytidine-5'-diphosphate + diphosphate [RHEA:45664]
  1,2-di-(9Z,12Z-octadecadienoyl)-sn-glycero-3-phosphate + CTP + H(+) = 1,2-di-(9Z,12Z-octadecadienoyl)-sn-glycero-3-cytidine-5'-diphosphate + diphosphate [RHEA:45672]
  1-hexadecanoyl-2-(5Z,8Z,11Z,14Z-eicosatetraenoyl)-sn-glycero-3-phosphate + CTP + H(+) = 1-hexadecanoyl-2-(5Z,8Z,11Z,14Z-eicosatetraenoyl)-sn-glycero-3-cytidine-5'-diphosphate + diphosphate [RHEA:45652]
  1,2-di-(9Z-octadecenoyl)-sn-glycero-3-phosphate + CTP + H(+) = 1,2-di-(9Z-octadecenoyl)-sn-glycero-3-cytidine-5'-diphosphate + diphosphate [RHEA:45676]
  1,2-di-(5Z,8Z,11Z,14Z)-eicosatetraenoyl-sn-glycero-3-phosphate + CTP + H(+) = 1,2-di-(5Z,8Z,11Z,14Z-eicosatetraenoyl)-sn-glycero-3-cytidine-5'-diphosphate + diphosphate [RHEA:45656]
Step 3 of 3: phosphatidate cytidylyltransferase (EC 2.7.7.41). Genes: ENSCRFG00000001006.1 (A0A8C3NQ95)
  a 1,2-diacyl-sn-glycero-3-phosphate + CTP + H(+) = a CDP-1,2-diacyl-sn-glycerol + diphosphate [RHEA:16229]
  1,2-di-(9Z,12Z-octadecadienoyl)-sn-glycero-3-phosphate + CTP + H(+) = 1,2-di-(9Z,12Z-octadecadienoyl)-sn-glycero-3-cytidine-5'-diphosphate + diphosphate [RHEA:45672]
  1-octadecanoyl-2-(9Z-octadecenoyl)-sn-glycero-3-phosphate + CTP + H(+) = 1-octadecanoyl-2-(9Z-octadecenoyl)-sn-glycero-3-cytidine-5'-diphosphate + diphosphate [RHEA:45664]
  1-octadecanoyl-2-(5Z,8Z,11Z,14Z-eicosatetraenoyl)-sn-glycero-3-phosphate + CTP + H(+) = 1-octadecanoyl-2-(5Z,8Z,11Z,14Z-eicosatetraenoyl)-sn-glycero-3-cytidine-5'-diphosphate + diphosphate [RHEA:45648]
  1-octadecanoyl-2-(9Z,12Z-octadecadienoyl)-sn-glycero-3-phosphate + CTP + H(+) = 1-octadecanoyl-2-(9Z,12Z-octadecadienoyl)-sn-glycero-3-cytidine-5'-diphosphate + diphosphate [RHEA:45660]
  1-hexadecanoyl-2-(5Z,8Z,11Z,14Z-eicosatetraenoyl)-sn-glycero-3-phosphate + CTP + H(+) = 1-hexadecanoyl-2-(5Z,8Z,11Z,14Z-eicosatetraenoyl)-sn-glycero-3-cytidine-5'-diphosphate + diphosphate [RHEA:45652]
  1,2-di-(5Z,8Z,11Z,14Z)-eicosatetraenoyl-sn-glycero-3-phosphate + CTP + H(+) = 1,2-di-(5Z,8Z,11Z,14Z-eicosatetraenoyl)-sn-glycero-3-cytidine-5'-diphosphate + diphosphate [RHEA:45656]
  1,2-di-(9Z-octadecenoyl)-sn-glycero-3-phosphate + CTP + H(+) = 1,2-di-(9Z-octadecenoyl)-sn-glycero-3-cytidine-5'-diphosphate + diphosphate [RHEA:45676]
  1-octadecanoyl-2-(4Z,7Z,10Z,13Z,16Z,19Z-docosahexaenoyl)-sn-glycero-3-phosphate + CTP + H(+) = 1-octadecanoyl-2-(4Z,7Z,10Z,13Z,16Z,19Z-docosahexaenoyl)-sn-glycero-3-cytidine-5'-diphosphate + diphosphate [RHEA:45668]
